NAD metabolism in Longibaculum muris DSM 29487
Subsystem of AGORA2 Longibaculum muris DSM 29487, a genome-scale metabolic model of Longibaculum muris DSM 29487, version 2.01. It holds 11 reactions and 8 genes.
Reactions are grouped by the subsystem they have in other AGORA2 strains.

1. NAD Kinase, EC 2.7.1.23
   ATP + NAD+ -> ADP + H+ + NADP+  (cytoplasm)
   Genes: Longibaculum_muris_DSM_29487__.RAST.CDS.780

2. NAD kinase (dTTP), EC 2.7.1.23
   dTTP + NAD+ -> dTDP + H+ + NADP+  (cytoplasm)
   Genes: Longibaculum_muris_DSM_29487__.RAST.CDS.780

3. nicotinamide-nucleotide adenylyltransferase, EC 2.7.7.1, 2.7.7.18
   ATP + H+ + NMN -> NAD+ + Diphosphate  (cytoplasm)

4. Purine-Nucleoside Phosphorylase, EC 2.4.2.-, 2.4.2.1
   phosphate + N-Ribosylnicotinamide <-> H+ + Nicotinamide + alpha-D-Ribose 1-phosphate  (cytoplasm)
   Genes: Longibaculum_muris_DSM_29487__.RAST.CDS.1640 or Longibaculum_muris_DSM_29487__.RAST.CDS.2168 or Longibaculum_muris_DSM_29487__.RAST.CDS.486

5. nicotinamidase, EC 3.5.1.19
   H2O + Nicotinamide -> Nicotinate + Ammonium  (cytoplasm)
   Genes: Longibaculum_muris_DSM_29487__.RAST.CDS.1094

6. NAPRTase, EC 2.4.2.11
   H+ + Nicotinate + 5-Phospho-alpha-D-ribose 1-diphosphate -> Nicotinate D-ribonucleotide + Diphosphate  (cytoplasm)
   Genes: Longibaculum_muris_DSM_29487__.RAST.CDS.1115

7. Nicotinate-Nucleotide Adenylyltransferase, EC 2.7.7.1, 2.7.7.18
   ATP + H+ + Nicotinate D-ribonucleotide -> Deamino-NAD+ + Diphosphate  (cytoplasm)
   Genes: Longibaculum_muris_DSM_29487__.RAST.CDS.2912

8. NAD synthase (nh3), EC 6.3.1.5, 6.3.5.1
   ATP + Deamino-NAD+ + Ammonium -> AMP + H+ + NAD+ + Diphosphate  (cytoplasm)
   Genes: Longibaculum_muris_DSM_29487__.RAST.CDS.1511

9. NAD Synthase (Glutamine-Hydrolysing), EC 6.3.5.1
   ATP + Deamino-NAD+ + L-glutamine + H2O -> AMP + L-glutamate + H+ + NAD+ + Diphosphate  (cytoplasm)
   Genes: Longibaculum_muris_DSM_29487__.RAST.CDS.1511

10. Nicotinate-nucleotide dimethylbenzimidazole phosphoribosyltransferase, EC 2.4.2.21
   5,6-Dimethylbenzimidazole + Nicotinate D-ribonucleotide -> N1-(5-Phospho-alpha-D-ribosyl)-5,6-dimethylbenzimidazole + H+ + Nicotinate  (cytoplasm)

11. nucleotide phosphatase, EC 2.4.2.1
   H+ + Nicotinate + alpha-D-Ribose 1-phosphate <-> Nicotinate D-ribonucleoside + phosphate  (cytoplasm)
   Genes: Longibaculum_muris_DSM_29487__.RAST.CDS.486 or Longibaculum_muris_DSM_29487__.RAST.CDS.1640 or Longibaculum_muris_DSM_29487__.RAST.CDS.2168

Genes: Longibaculum_muris_DSM_29487__.RAST.CDS.780, Longibaculum_muris_DSM_29487__.RAST.CDS.1511, Longibaculum_muris_DSM_29487__.RAST.CDS.1115, Longibaculum_muris_DSM_29487__.RAST.CDS.1094, Longibaculum_muris_DSM_29487__.RAST.CDS.2912, Longibaculum_muris_DSM_29487__.RAST.CDS.486, Longibaculum_muris_DSM_29487__.RAST.CDS.1640, Longibaculum_muris_DSM_29487__.RAST.CDS.2168